A KEGG organism pathway
Organism: Paenibacillus aurantius (Prokaryotes > Bacteria > Bacilli > Paenibacillus)
Genes are placed on KEGG's reference pathway by orthology. The organism may not use every step.

Reactions
  Malonyl-CoA => 3,5,7,9,11,13,15-Heptaoxo-hexadecanoyl-[acp]. 8 Malonyl-CoA + Acyl-carrier protein <=> 3,5,7,9,11,13,15-Heptaoxo-hexadecanoyl-[acp] + 8 CO2 + 8 CoA (R09258, EC 2.3.1.-). Catalysed by minimal PKS ketosynthase (KS/KS alpha): MJA45_09960.
  3,5,7,9,11,13,15-Heptaoxo-hexadecanoyl-[acp] <=> 7,9,12-Octaketide intermediate 1 (R09259). Catalysed by minimal PKS ketosynthase (KS/KS alpha): MJA45_09960.
  Malonamoyl-[acyl-carrier protein] + Malonyl-CoA => 18-Carbamoyl-3,5,7,9,11,13,15,17-octaoxooctadecanoyl-[acp]. Malonamoyl-[acyl-carrier protein] + 8 Malonyl-CoA <=> 18-Carbamoyl-3,5,7,9,11,13,15,17-octaoxooctadecanoyl-[acp] + 8 CO2 + 8 CoA (R11516, EC 2.3.1.260). Catalysed by minimal PKS ketosynthase (KS/KS alpha): MJA45_09960.
  Malonyl-CoA => 3,5,7,9,11,13,15,17,19-Nonaoxo-eicosanoyl-[acp]. 10 Malonyl-CoA + Acyl-carrier protein <=> 3,5,7,9,11,13,15,17,19-Nonaoxo-eicosanoyl-[acp] + 10 CO2 + 10 CoA (R06643, EC 2.3.1.235, 2.3.1.-). Catalysed by minimal PKS ketosynthase (KS/KS alpha): MJA45_09960.
  Acetyl-CoA + Malonyl-CoA => 3,5,7,9,11,13,15-Heptaoxo-hexadecanoyl-[acp]. Acetyl-CoA + 7 Malonyl-CoA + Acyl-carrier protein <=> 3,5,7,9,11,13,15-Heptaoxo-hexadecanoyl-[acp] + 7 CO2 + 7 CoA (R06635, EC 2.3.1.-). Catalysed by minimal PKS ketosynthase (KS/KS alpha): MJA45_09960.
  Butanoyl-CoA + Malonyl-CoA => 3,5,7,9,11,13,15-Heptaoxo-octadecanoyl-[acp]. Butanoyl-CoA + 7 Malonyl-CoA + Acyl-carrier protein <=> 3,5,7,9,11,13,15-Heptaoxo-octadecanoyl-[acp] + 7 CO2 + 7 CoA (R06637, EC 2.3.1.-). Catalysed by minimal PKS ketosynthase (KS/KS alpha): MJA45_09960.
  Malonyl-CoA + Propanoyl-CoA => 3,5,7,9,11,13,15,17,19-Nonaoxo-henicosanoyl-[acp]. Propanoyl-CoA + 9 Malonyl-CoA + Acyl-carrier protein <=> 3,5,7,9,11,13,15,17,19-Nonaoxo-henicosanoyl-[acp] + 9 CO2 + 9 CoA (R06644, EC 2.3.1.-). Catalysed by minimal PKS ketosynthase (KS/KS alpha): MJA45_09960.
  Butanoyl-CoA + Malonyl-CoA => 3,5,7,9,11,13,15,17,19-Nonaoxo-docosanoyl-[acp]. Butanoyl-CoA + 9 Malonyl-CoA + Acyl-carrier protein <=> 3,5,7,9,11,13,15,17,19-Nonaoxo-docosanoyl-[acp] + 9 CO2 + 9 CoA (R06645, EC 2.3.1.-). Catalysed by minimal PKS ketosynthase (KS/KS alpha): MJA45_09960.

Name of this pathway: Biosynthesis of type II polyketide backbone - Paenibacillus aurantius
KEGG pathway paun01056
Class: Metabolism > Metabolism of terpenoids and polyketides
